L-leucine biosynthesis in Roseovarius litoreus

Class: Amino-acid biosynthesis. Proteins placed by automatic annotation (unreviewed entries).

Sub-pathway: L-leucine from 3-methyl-2-oxobutanoate
Step 1 of 4: 2-isopropylmalate synthase (EC 2.3.3.13). Genes: leuA (SAMN05443432_106213, A0A1M7I074)
  3-methyl-2-oxobutanoate + acetyl-CoA + H2O = (2S)-2-isopropylmalate + CoA + H(+) [RHEA:21524]
Step 2 of 4: 3-isopropylmalate dehydratase (EC 4.2.1.33). Genes: leuD (SAMN05443432_101673, A0A1M7B365), leuC (SAMN05443432_101674, A0A1M7B3F6)
  (2R,3S)-3-isopropylmalate = (2S)-2-isopropylmalate [RHEA:32287]
Step 3 of 4: 3-isopropylmalate dehydrogenase (EC 1.1.1.85). Genes: leuB (SAMN05443432_101670, A0A1M7B357)
  (2R,3S)-3-isopropylmalate + NAD(+) = 4-methyl-2-oxopentanoate + CO2 + NADH [RHEA:32271]
Step 4 of 4: branched-chain-amino-acid transaminase (EC 2.6.1.42). Genes: ilvE (SAMN05443432_101678, A0A1M7B3N2)
  L-isoleucine + 2-oxoglutarate = (S)-3-methyl-2-oxopentanoate + L-glutamate [RHEA:24801]
  L-leucine + 2-oxoglutarate = 4-methyl-2-oxopentanoate + L-glutamate [RHEA:18321]
  L-valine + 2-oxoglutarate = 3-methyl-2-oxobutanoate + L-glutamate [RHEA:24813]
